Organism: Xenorhabdus kozodoii. Proteins placed by automatic annotation (unreviewed entries).

Member: molybdopterin synthase (EC 2.8.1.12). Genes: Xkoz_00627 (A0A2D0LGC9)
  2 [molybdopterin-synthase sulfur-carrier protein]-C-terminal-Gly-aminoethanethioate + cyclic pyranopterin phosphate + H2O = molybdopterin + 2 [molybdopterin-synthase sulfur-carrier protein]-C-terminal Gly-Gly + 2 H(+) [RHEA:26333]
Member: molybdopterin adenylyltransferase (EC 2.7.7.75). Genes: Xkoz_02845 (A0A2D0L627)
  molybdopterin + ATP + H(+) = adenylyl-molybdopterin + diphosphate [RHEA:31331]
Member: molybdopterin molybdotransferase (EC 2.10.1.1). Genes: Xkoz_00602 (A0A2D0LG38)
  adenylyl-molybdopterin + molybdate = Mo-molybdopterin + AMP + H(+) [RHEA:35047]
Member: GTP 3',8-cyclase (EC 4.1.99.22). Genes: moaA (Xkoz_00630, A0A2D0LG64)
  GTP + AH2 + S-adenosyl-L-methionine = (8S)-3',8-cyclo-7,8-dihydroguanosine 5'-triphosphate + 5'-deoxyadenosine + L-methionine + A + H(+) [RHEA:49576]
Member: cyclic pyranopterin monophosphate synthase (EC 4.6.1.17). Genes: moaC (Xkoz_00629, A0A2D0LGF8)
  (8S)-3',8-cyclo-7,8-dihydroguanosine 5'-triphosphate = cyclic pyranopterin phosphate + diphosphate [RHEA:49580]
Other members. Genes: Xkoz_00628 (A0A2D0LGC8)

Pathway: molybdopterin biosynthesis (cofactor biosynthesis) in Xenorhabdus kozodoii.
